L-valine biosynthesis in Wohlfahrtiimonas chitiniclastica SH04

Class: Amino-acid biosynthesis. Proteins placed by automatic annotation (unreviewed entries).

Sub-pathway: L-valine from pyruvate
Step 1 of 4: acetolactate synthase (EC 2.2.1.6). Genes: F387_01030 (L8XYM5), F387_01031 (L8Y280)
  2 pyruvate + H(+) = (2S)-2-acetolactate + CO2 [RHEA:25249]
Step 2 of 4: ketol-acid reductoisomerase (NADP(+)) (EC 1.1.1.86); ketol-acid reductoisomerase [NAD(P)(+)] (EC 1.1.1.383). Genes: ilvC (F387_01029, L8XYZ8)
  (2R)-2,3-dihydroxy-3-methylbutanoate + NADP(+) = (2S)-2-acetolactate + NADPH + H(+) [RHEA:22068]
  (2R,3R)-2,3-dihydroxy-3-methylpentanoate + NADP(+) = (S)-2-ethyl-2-hydroxy-3-oxobutanoate + NADPH + H(+) [RHEA:13493]
Step 3 of 4: dihydroxy-acid dehydratase (EC 4.2.1.9). Genes: ilvD (F387_00178, L8Y2V7)
  (2R,3R)-2,3-dihydroxy-3-methylpentanoate = (S)-3-methyl-2-oxopentanoate + H2O [RHEA:27694]
  (2R)-2,3-dihydroxy-3-methylbutanoate = 3-methyl-2-oxobutanoate + H2O [RHEA:24809]
Step 4 of 4: branched-chain-amino-acid transaminase (EC 2.6.1.42). Genes: F387_00191 (L8Y157)
  L-valine + 2-oxoglutarate = 3-methyl-2-oxobutanoate + L-glutamate [RHEA:24813]
  L-leucine + 2-oxoglutarate = 4-methyl-2-oxopentanoate + L-glutamate [RHEA:18321]
  L-isoleucine + 2-oxoglutarate = (S)-3-methyl-2-oxopentanoate + L-glutamate [RHEA:24801]
